Organism: Heterodermia speciosa. Proteins placed by automatic annotation (unreviewed entries).

Member: galactokinase (EC 2.7.1.6). Genes: GAL1 (HETSPECPRED_009374, A0A8H3G236)
  alpha-D-galactose + ATP = alpha-D-galactose 1-phosphate + ADP + H(+) [RHEA:13553]
Member: UDP-glucose--hexose-1-phosphate uridylyltransferase (EC 2.7.7.12). Genes: GAL7 (HETSPECPRED_007567, A0A8H3ISM3)
  alpha-D-galactose 1-phosphate + UDP-alpha-D-glucose = alpha-D-glucose 1-phosphate + UDP-alpha-D-galactose [RHEA:13989]

Pathway: galactose metabolism (carbohydrate metabolism) in Heterodermia speciosa.
